Organism: Sorghum bicolor. PlantSEED functional roles with their genes and reactions; genes were assigned by protein similarity to curated Arabidopsis enzymes.

Arabinose 5-phosphate isomerase (EC 5.3.1.13)
  genes: Sobic.004G047400
  D-Arabinose5-phosphate <=> D-Ribulose5-phosphate
2-Keto-3-deoxy-D-manno-octulosonate-8-phosphate synthase (EC 2.5.1.55)
  genes: Sobic.008G075200
  H2O + Phosphoenolpyruvate + D-Arabinose5-phosphate => Phosphate + 3-Deoxy-D-manno-octulosonate8-phosphate
3-deoxy-manno-octulosonate cytidylyltransferase (EC 2.7.7.38)
  genes: Sobic.009G231100
  CTP + KDO => PPi + CMP-KDO
Lipid IVA 3-deoxy-D-manno-octulosonic acid transferase (EC 2.4.99.12) [often with (EC 2.4.99.13) also]
  genes: Sobic.003G362000
  CMP-KDO + Lipid IV(A) => CMP + H+ + KDO-lipid IV(A)
  CMP-KDO + KDO-lipid IV(A) => CMP + H+ + kdo2-lipid iva
Lipid-A-disaccharide synthase (EC 2.4.1.182)
  genes: Sobic.003G297700
  UDP-2,3-bis(3-hydroxytetradecanoyl)glucosamine + Lipid X <=> UDP + H+ + Lipid A disaccharide
Tetraacyldisaccharide 4'-kinase (EC 2.7.1.130)
  genes: Sobic.008G152500
  ATP + Lipid A disaccharide <=> ADP + H+ + Lipid IV(A)
UDP-3-O-[3-hydroxymyristoyl] glucosamine N-acyltransferase (EC 2.3.1.191)
  genes: Sobic.002G131300
  UDP-2,3-bis(3-hydroxytetradecanoyl)glucosamine + ACP <=> UDP-3-O-(beta-hydroxymyristoyl)-D-glucosamine + HMA
Acyl-[acyl-carrier-protein]--UDP-N-acetylglucosamine O-acyltransferase (EC 2.3.1.129)
  genes: Sobic.003G279900
  UDP-N-acetylglucosamine + H+ + HMA <=> UDP-3-O-(beta-hydroxymyristoyl)-N-acetylglucosamine + ACP
UDP-3-O-[3-hydroxymyristoyl] N-acetylglucosamine deacetylase (EC 3.5.1.108)
  genes: Sobic.001G451100
  H2O + UDP-3-O-(beta-hydroxymyristoyl)-N-acetylglucosamine <=> Acetate + UDP-3-O-(beta-hydroxymyristoyl)-D-glucosamine
Fatty acid omega-hydroxylase (EC 1.14.13.-)
  genes: Sobic.003G362700, Sobic.003G390000, Sobic.004G288500, Sobic.005G037000, Sobic.006G177000, Sobic.008G036000, Sobic.009G155500
  NADPH + O2 + H+ + cis-9,10-Epoxystearic acid => H2O + NADP + 9,10-Epoxy-18-hydroxystearate
  NADPH + O2 + H+ + 9,10-Dihydroxystearic acid => H2O + NADP + 9,10,18-Trihydroxystearate
  NADPH + O2 + H+ + Palmitate => H2O + NADP + 16-Hydroxypalmitate
  2 NADPH + O2 + Oleate => H2O + 2 NADP + 18-Hydroxyoleate
Long-chain fatty acid omega-alcohol dehydrogenase (EC 1.1.1.-)
  genes: Sobic.002G181800, Sobic.007G122400
  NADP + 18-Hydroxyoleate <=> NADPH + H+ + 18-Oxooleate
  NADP + 16-Hydroxypalmitate <=> NADPH + H+ + 16-Oxo-palmitate

PlantSEED subsystem: Lipid A biosynthesis.
Class: Lipids
MetaCyc pathways covered: Kdo transfer to lipid IVA I; lipid IVA biosynthesis; CMP-3-deoxy-D-manno-octulosonate biosynthesis